DTDP-L-rhamnose biosynthesis in Chryseotalea sanaruensis

Class: Carbohydrate biosynthesis. Proteins placed by automatic annotation (unreviewed entries).

Member: dTDP-4-dehydrorhamnose 3,5-epimerase (EC 5.1.3.13). Genes: rfbC (SanaruYs_22180, A0A401UAP8)
  dTDP-4-dehydro-6-deoxy-alpha-D-glucose = dTDP-4-dehydro-beta-L-rhamnose [RHEA:16969]
Member: dTDP-4-dehydrorhamnose reductase (EC 1.1.1.133). Genes: SanaruYs_30210 (A0A401UD55)
  dTDP-beta-L-rhamnose + NADP(+) = dTDP-4-dehydro-beta-L-rhamnose + NADPH + H(+) [RHEA:21796]
